A KEGG organism pathway
Organism: Methanosarcina sp. WH1 (Prokaryotes > Archaea > Methanobacteriota > Methanosarcina)
Genes are placed on KEGG's reference pathway by orthology. The organism may not use every step.

[Genes]
  MSWH1_1453: Anthranilate synthase, aminase component [K01657; EC 4.1.3.27]
  MSWH1_1452: Anthranilate synthase, amidotransferase component [K01658; EC 4.1.3.27]
  MSWH1_1818: Glutamate decarboxylase [K01580; EC 4.1.1.15]
  MSWH1_1143: Glutamate decarboxylase [K01580; EC 4.1.1.15]
  MSWH1_2571: Dipeptide-binding ABC transporter, periplasmic substrate-binding component [K02035]
  MSWH1_0043: Oligopeptide ABC transporter, periplasmic oligopeptide-binding protein OppA [K02035]
  MSWH1_2186: Oligopeptide ABC transporter, periplasmic oligopeptide-binding protein OppA [K02035]
  MSWH1_1389: ABC transporter, solute-binding protein [K02035]
  MSWH1_0452: Oligopeptide ABC transporter, periplasmic oligopeptide-binding protein OppA [K02035]
  MSWH1_0453: Oligopeptide ABC transporter, periplasmic oligopeptide-binding protein OppA [K02035]
  MSWH1_1413: Oligopeptide ABC transporter, periplasmic oligopeptide-binding protein OppA [K02035]
  MSWH1_2569: Oligopeptide transport system permease protein OppB [K02033]
  MSWH1_0044: Oligopeptide transport system permease protein OppB [K02033]
  MSWH1_2188: Dipeptide transport system permease protein DppB [K02033]
  MSWH1_1390: Dipeptide transport system permease protein DppB [K02033]
  MSWH1_0451: Oligopeptide transport system permease protein OppB [K02033]
  MSWH1_1414: Oligopeptide transport system permease protein OppB [K02033]
  MSWH1_2568: Dipeptide transport system permease protein DppC [K02034]
  MSWH1_0045: Oligopeptide transport system permease protein OppC [K02034]
  MSWH1_2189: Oligopeptide transport system permease protein OppC [K02034]
  MSWH1_1391: Dipeptide transport system permease protein DppC [K02034]
  MSWH1_0450: Oligopeptide transport system permease protein OppC [K02034]
  MSWH1_1415: Oligopeptide transport system permease protein OppC [K02034]
  MSWH1_2567: Dipeptide transport ATP-binding protein DppD [K02031]
  MSWH1_1416: Dipeptide transport ATP-binding protein DppF [K02031]
  MSWH1_0046: Oligopeptide transport system permease protein OppB [K02031]
  MSWH1_2190: Oligopeptide transport system permease protein OppB [K02031]
  MSWH1_1392: ABC transporter, ATP-binding protein [K02031]
  MSWH1_0449: Oligopeptide transport system permease protein OppB [K02031]
  MSWH1_0047: Oligopeptide transport ATP-binding protein OppF [K02032]
  MSWH1_2191: Oligopeptide transport ATP-binding protein OppF [K02032]
  MSWH1_1393: Dipeptide transport ATP-binding protein DppF [K02032]
  MSWH1_0448: Oligopeptide transport ATP-binding protein OppF [K02032]
  MSWH1_0693: Preprotein translocase secY subunit [K03076]
  MSWH1_0569: Signal recognition particle 54 kDa protein [K03110]
  MSWH1_0055: Signal recognition particle, subunit Ffh SRP54 [K03106; EC 3.6.5.4]

Name of this pathway: Quorum sensing - Methanosarcina sp. WH1
KEGG pathway mef02024
Class: Cellular Processes > Cellular community - prokaryotes
